Non-phosphorylated Entner-Doudoroff pathway in Entomobacter blattae G55GP

Genome GCF_014672835.1 (Alphaproteobacteria); 5 of 11 orthologous groups present.

- Gdh, Glucose 1-dehydrogenase (COG1063; EC 1.1.1.47): JGUZn3_RS10225 (WP_203413411.1, 374 aa)
- Gnl, Gluconolactonase (COG3386; EC 3.1.1.17): JGUZn3_RS05620 (WP_203414665.1, 370 aa), JGUZn3_RS06445 (WP_203412763.1, 509 aa), JGUZn3_RS06940 (WP_203412846.1, 408 aa), JGUZn3_RS09025 (WP_203413210.1, 418 aa)
- GntK, Gluconate kinase (COG3265; EC 2.7.1.12): JGUZn3_RS01085 (WP_203414731.1, 185 aa), JGUZn3_RS05700 (WP_238996947.1, 210 aa)
- GntF, Gluconate kinase (COG1070; EC 2.7.1.12): JGUZn3_RS00585 (WP_203413870.1, 490 aa)
- Gad, Gluconate dehydratase (COG4948; EC 4.2.1.39): JGUZn3_RS05485 (WP_203414643.1, 382 aa)
Not found in this genome: Gld (COG2303), CutA (COG1529), CutB (COG1319), CutC (COG2080), GckA (COG2379), GarK (COG1929)
